Isopentenyl diphosphate biosynthesis via DXP pathway in Inconstantimicrobium porci

Class: Isoprenoid biosynthesis. Proteins placed by automatic annotation (unreviewed entries).

Sub-pathway: isopentenyl diphosphate from 1-deoxy-D-xylulose 5-phosphate
Step 1 of 6: 1-deoxy-D-xylulose-5-phosphate reductoisomerase (EC 1.1.1.267). Genes: dxr (FYJ33_06500, A0A7X2T1B6)
  2-C-methyl-D-erythritol 4-phosphate + NADP(+) = 1-deoxy-D-xylulose 5-phosphate + NADPH + H(+) [RHEA:13717]
Step 2 of 6: 2-C-methyl-D-erythritol 4-phosphate cytidylyltransferase (EC 2.7.7.60). Genes: ispD (FYJ33_03365, A0A7X2T0T0)
  2-C-methyl-D-erythritol 4-phosphate + CTP + H(+) = 4-CDP-2-C-methyl-D-erythritol + diphosphate [RHEA:13429]
Step 3 of 6: 4-(cytidine 5'-diphospho)-2-C-methyl-D-erythritol kinase (EC 2.7.1.148). Genes: ispE (FYJ33_05815, A0A7X2MYG1)
  4-CDP-2-C-methyl-D-erythritol + ATP = 4-CDP-2-C-methyl-D-erythritol 2-phosphate + ADP + H(+) [RHEA:18437]
Step 4 of 6: 2-C-methyl-D-erythritol 2,4-cyclodiphosphate synthase (EC 4.6.1.12). Genes: ispF (FYJ33_02575, A0A7X2T083)
  4-CDP-2-C-methyl-D-erythritol 2-phosphate = 2-C-methyl-D-erythritol 2,4-cyclic diphosphate + CMP [RHEA:23864]
Step 5 of 6: (E)-4-hydroxy-3-methylbut-2-enyl-diphosphate synthase (flavodoxin) (EC 1.17.7.3). Genes: ispG (FYJ33_01675, A0A7X2MWW7)
  (2E)-4-hydroxy-3-methylbut-2-enyl diphosphate + oxidized [flavodoxin] + H2O + 2 H(+) = 2-C-methyl-D-erythritol 2,4-cyclic diphosphate + reduced [flavodoxin] [RHEA:43604]
Step 6 of 6: 4-hydroxy-3-methylbut-2-enyl diphosphate reductase (EC 1.17.7.4). Genes: ispH (FYJ33_01845, A0A7X2MW58)
  dimethylallyl diphosphate + 2 oxidized [2Fe-2S]-[ferredoxin] + H2O = (2E)-4-hydroxy-3-methylbut-2-enyl diphosphate + 2 reduced [2Fe-2S]-[ferredoxin] + 2 H(+) [RHEA:24825]
  isopentenyl diphosphate + 2 oxidized [2Fe-2S]-[ferredoxin] + H2O = (2E)-4-hydroxy-3-methylbut-2-enyl diphosphate + 2 reduced [2Fe-2S]-[ferredoxin] + 2 H(+) [RHEA:24488]
